Fatty acid beta-oxidation in Terracoccus luteus

Class: Lipid metabolism. Proteins placed by automatic annotation (unreviewed entries).

Member: 3-hydroxyacyl-CoA dehydrogenase (EC 1.1.1.35). Genes: DFJ68_1292 (A0A495XYC6)
  a (3S)-3-hydroxyacyl-CoA + NAD(+) = a 3-oxoacyl-CoA + NADH + H(+) [RHEA:22432]
